One subsystem of EMBL GEMs Chryseobacterium angstadtii KM, a genome-scale metabolic model of Chryseobacterium angstadtii KM: 3 reactions and 1 gene.
The model file names no subsystems; reactions are grouped by the subsystem or pathway that their identifiers have in BiGG, VMH, KEGG or MetaCyc, so a group may be only a fragment of its pathway.

1. Betaine-aldehyde dehydrogenase, EC 1.2.1.8
   Betaine aldehyde + H2O + NAD+ -> Glycine betaine + 2 H+ + NADH  (cytosol)
   Genes: WP_048507183.1

2. Glycine-cleavage complex, EC 1.4.4.2
   Glycine + H+ + Lipoylprotein -> CO2 + S Aminomethyldihydrolipoylprotein  (cytosol)

3. Dihydrolipoamide dehydrogenase
   NAD+ + Dihydrolipoyl carrier protein LarG -> H+ + NADH + Lipoyl carrier protein LarG  (cytosol)

Subsystem: Glycine, serine and threonine metabolism